Pyruvate fermentation in Streptococcus pseudoporcinus LQ 940-04

Class: Fermentation. Proteins placed by automatic annotation (unreviewed entries).

Sub-pathway: formate from pyruvate
Step 1 of 1: formate C-acetyltransferase (EC 2.3.1.54). Genes: pflB (STRPS_1237, G5K7S8)
  formate + acetyl-CoA = pyruvate + CoA [RHEA:11844]
